Quorum sensing - Caulobacter segnis
KEGG pathway cse02024
Organism: Caulobacter segnis (Prokaryotes > Bacteria > Alphaproteobacteria > Caulobacter)
Genes are placed on KEGG's reference pathway by orthology. The organism may not use every step.
Class: Cellular Processes > Cellular community - prokaryotes

[Interactions and regulation (reference wiring, genes placed by orthology)]
* Cseg_3296 [crp]/Cseg_3723 [crp] induces expression of Cseg_3781 [zur].

[Genes]
* Cseg_1986: RNA chaperone Hfq [K03666]
* Cseg_2183: anthranilate synthase component I [K01657; EC 4.1.3.27]
* Cseg_2185: glutamine amidotransferase of anthranilate synthase [K01658; EC 4.1.3.27]
* Cseg_0567: phospho-2-dehydro-3-deoxyheptonate aldolase [K01626; EC 2.5.1.54]
* Cseg_2949: phospho-2-dehydro-3-deoxyheptonate aldolase [K01626; EC 2.5.1.54]
* Cseg_1857: two component transcriptional regulator, winged helix family [K07667]
* Cseg_2503: P-type conjugative transfer ATPase TrbB [K20527; EC 7.4.2.8]
* Cseg_2502: Conjugal transfer protein TrbC [K20528]
* Cseg_2501: conjugal transfer protein TrbD [K20529]
* Cseg_2500: CagE, TrbE, VirB component of type IV transporter system, conserved region [K20530; EC 7.4.2.8]
* Cseg_2499: P-type conjugative transfer protein TrbJ [K20266]
* Cseg_2497: P-type conjugative transfer protein TrbL [K07344]
* Cseg_2496: Conjugal transfer protein [K20531]
* Cseg_2495: P-type conjugative transfer protein TrbG [K20532]
* Cseg_2494: conjugation TrbI family protein [K20533]
* Cseg_3296: putative transcriptional regulator, Crp/Fnr family [K10914]
* Cseg_3723: transcriptional regulator, Crp/Fnr family [K10914]
* Cseg_3781: zinc uptake regulation protein [K09823]
* Cseg_3568: RND efflux system, outer membrane lipoprotein, NodT family [K18139]
* Cseg_3920: RND efflux system, outer membrane lipoprotein, NodT family [K18139]
* Cseg_3599: membrane protein insertase, YidC/Oxa1 family [K03217]
* Cseg_0723: preprotein translocase, SecE subunit [K03073]
* Cseg_1960: preprotein translocase, SecG subunit [K03075]
* Cseg_1511: preprotein translocase, SecY subunit [K03076]
* Cseg_1435: preprotein translocase, YajC subunit [K03210]
* Cseg_0870: preprotein translocase, SecA subunit [K03070; EC 7.4.2.8]
* Cseg_4190: signal recognition particle-docking protein FtsY [K03110]
* Cseg_4246: protein-export protein SecB [K03071]
* Cseg_4144: signal recognition particle protein [K03106; EC 3.6.5.4]
* Cseg_3204: phospholipase C, phosphocholine-specific [K01114; EC 3.1.4.3]
